A KEGG organism pathway
Organism: Babesia duncani (Eukaryotes > Protists > Alveolates > Apicomplexans)
Derived from the reference map by orthology, which does not show that the pathway is active here.
Only part of this genome's gene assignments is listed here.

[Reactions]
- D-Mannose 1-phosphate <=> GDP-mannose. GTP + D-Mannose 1-phosphate <=> Diphosphate + GDP-mannose (R00885, EC 2.7.7.13). Catalysed by mannose-1-phosphate guanylyltransferase: BdWA1_003149 (94337446).
- N-Acetyl-alpha-D-glucosamine 1-phosphate => UDP-N-acetyl-alpha-D-glucosamine. UTP + N-Acetyl-alpha-D-glucosamine 1-phosphate <=> Diphosphate + UDP-N-acetyl-alpha-D-glucosamine (R00416, EC 2.7.7.23). Catalysed by UDP-N-acetylglucosamine/UDP-N-acetylgalactosamine diphosphorylase: BdWA1_000436 (94334734).

Name of this pathway: O-Antigen nucleotide sugar biosynthesis - Babesia duncani
KEGG pathway bdw00541
Class: Metabolism > Glycan biosynthesis and metabolism
